Organism: Beta vulgaris
Source: MapMan bin assignment (PLAZA 5.0)

Genes assigned to this bin (1):
- EL10Ac2g02482

MapMan bin: Protein homeostasis > ubiquitin-proteasome system > ubiquitin-fold protein deconjugation > ubiquitin deconjugation > UBP deubiquitinase activities > deubiquitinase (UBP22)
Identifier: 19.2.3.1.1.7
Parent bin: Protein homeostasis > ubiquitin-proteasome system > ubiquitin-fold protein deconjugation > ubiquitin deconjugation > UBP deubiquitinase activities
